Sphingolipid metabolism - Streptomyces endophytica
KEGG pathway seng00600
Organism: Streptomyces endophytica (Prokaryotes > Bacteria > Actinomycetota > Streptomyces)
Genes are placed on KEGG's reference pathway by orthology. The organism may not use every step.
Class: Metabolism > Lipid metabolism

Reactions:
Digalactosylceramide => Galactosylceramide. Digalactosylceramide + H2O <=> Galactosylceramide + D-Galactose (R04019, EC 3.2.1.22). Catalysed by alpha-galactosidase: OJ254_22245.
Glucosylceramide => N-Acylsphingosine. Glucosylceramide + H2O <=> D-Glucose + N-Acylsphingosine (R01498, EC 3.2.1.45). Catalysed by glucosylceramidase: OJ254_27080.
Lactosylceramide => Glucosylceramide. Lactosylceramide + H2O <=> Glucosylceramide + D-Galactose (R03355, EC 3.2.1.23). Catalysed by beta-galactosidase: OJ254_26675.
Gangliotriaosylceramide-II3 sulfate => Lactosylceramide sulfate. Gangliotriaosylceramide-II3 sulfate + H2O <=> Lactosylceramide sulfate + N-Acetyl-D-galactosamine (R12963, EC 3.2.1.52). Catalysed by hexosaminidase: OJ254_04955, OJ254_13645.
GM4 => Galactosylceramide. Galactosylceramide + N-Acetylneuraminate <=> GM4 + H2O (R04018, EC 3.2.1.18). Catalysed by sialidase-1: OJ254_16800, OJ254_27830.
Globoside => alpha-D-Galactosyl-(1->4)-beta-D-galactosyl-(1->4)-beta-D-glucosyl-(1<->1)-ceramide. alpha-D-Galactosyl-(1->4)-beta-D-galactosyl-(1->4)-beta-D-glucosyl-(1<->1)-ceramide + N-Acetyl-D-galactosamine <=> Globoside + H2O (R04184, EC 3.2.1.52). Catalysed by hexosaminidase: OJ254_04955, OJ254_13645.
alpha-D-Galactosyl-(1->4)-beta-D-galactosyl-(1->4)-beta-D-glucosyl-(1<->1)-ceramide => Lactosylceramide. alpha-D-Galactosyl-(1->4)-beta-D-galactosyl-(1->4)-beta-D-glucosyl-(1<->1)-ceramide + H2O <=> D-Galactose + Lactosylceramide (R03618, EC 3.2.1.22). Catalysed by alpha-galactosidase: OJ254_22245.
N-Acetyl-D-galactosaminyl-(N-acetylneuraminyl)-D-galactosyl-D-glucosylceramide => GM3. N-Acetyl-D-galactosaminyl-(N-acetylneuraminyl)-D-galactosyl-D-glucosylceramide + H2O <=> GM3 + N-Acetyl-D-galactosamine (R04586, EC 3.2.1.52). Catalysed by hexosaminidase: OJ254_04955, OJ254_13645.
GM3 => Lactosylceramide. Lactosylceramide + N-Acetylneuraminate <=> GM3 + H2O (R03491, EC 3.2.1.18). Catalysed by sialidase-1: OJ254_16800, OJ254_27830.
GA2 => Lactosylceramide. GA2 + H2O <=> Lactosylceramide + N-Acetyl-D-galactosamine (R03492, EC 3.2.1.52). Catalysed by hexosaminidase: OJ254_04955, OJ254_13645.
D-Glucosylsphingosine => Sphingosine. D-Glucosylsphingosine + H2O <=> D-Glucose + Sphingosine (R13178, EC 3.2.1.45). Catalysed by glucosylceramidase: OJ254_27080.
